A KEGG organism pathway
Organism: Rhodocaloribacter litoris (Prokaryotes > Bacteria > Rhodothermota > Rhodocaloribacter)
Genes are placed on KEGG's reference pathway by orthology. The organism may not use every step.
Only part of this genome's gene assignments is listed here.

[Genes]
GQ464_017055: glycoside hydrolase [K01186; EC 3.2.1.18]
GQ464_000370: DUF4982 domain-containing protein [K01190; EC 3.2.1.23]
GQ464_017375: DUF4982 domain-containing protein [K01190; EC 3.2.1.23]
GQ464_011450: alpha-L-fucosidase [K01206; EC 3.2.1.51]
GQ464_018130: alpha-L-fucosidase [K01206; EC 3.2.1.51]
GQ464_001125: N(4)-(beta-N-acetylglucosaminyl)-L-asparaginase [K01444; EC 3.5.1.26]
GQ464_013935: carbohydate-binding domain-containing protein [K12373; EC 3.2.1.52]

Name of this pathway: Other glycan degradation - Rhodocaloribacter litoris
KEGG pathway rlo00511
Class: Metabolism > Glycan biosynthesis and metabolism
